MapMan bin: Photosynthesis > photophosphorylation > photosystem II > repair and reassembly cycle > protease (FtsH1/5)
Species: Spirodela polyrhiza
Database: MapMan bin assignment (PLAZA 5.0)
Identifier: 1.1.1.4.1
Parent bin: Photosynthesis > photophosphorylation > photosystem II > repair and reassembly cycle

Genes assigned to this bin (2):
- Spipo17G0026100
- Spipo11G0039000
